A KEGG organism pathway
Organism: Candidatus Protofrankia datiscae (Prokaryotes > Bacteria > Actinomycetota > Protofrankia)
Genes are placed on KEGG's reference pathway by orthology. The organism may not use every step.

Reaction sequence 1 (genes listed for only part of it)
Step 1: Acetyl-CoA <=> Malonyl-CoA. ATP + Acetyl-CoA + HCO3- <=> ADP + Orthophosphate + Malonyl-CoA (R00742, EC 6.4.1.2). Catalysed by acetyl-CoA carboxylase, biotin carboxylase subunit: FsymDg_2772, FsymDg_2891; acetyl-CoA carboxylase biotin carboxyl carrier protein: FsymDg_0970, FsymDg_2340, FsymDg_2773, FsymDg_2892; acetyl-CoA/propionyl-CoA/long-chain acyl-CoA carboxylase, biotin carboxylase, biotin carboxyl carrier protein: FsymDg_1027; acetyl-CoA/propionyl-CoA carboxylase carboxyl transferase subunit: FsymDg_1954, FsymDg_2633, FsymDg_3572.
Step 2: Malonyl-CoA => Malonyl-[acyl-carrier protein]. Malonyl-CoA + Acyl-carrier protein <=> CoA + Malonyl-[acyl-carrier protein] (R01626, EC 2.3.1.39). Catalysed by [acyl-carrier-protein] S-malonyltransferase: FsymDg_3059, FsymDg_3568.
Step 3: From the substrate of step 1: Acetyl-CoA => Acetyl-[acyl-carrier protein]. Reaction R01624. No gene is listed for this step.
Step 4: Acetyl-[acyl-carrier protein] + Malonyl-[acyl-carrier protein] => Acetoacetyl-[acp]. Acetyl-[acyl-carrier protein] + Malonyl-[acyl-carrier protein] <=> Acetoacetyl-[acp] + CO2 + Acyl-carrier protein (R04355, EC 2.3.1.179). Catalysed by 3-oxoacyl-[acyl-carrier-protein] synthase II: FsymDg_3052, FsymDg_3053, FsymDg_3055, FsymDg_3571.
- Alternative to steps 3-4: Acetyl-CoA + Malonyl-[acyl-carrier protein] => Acetoacetyl-[acp]. Acetyl-CoA + Malonyl-[acyl-carrier protein] <=> Acetoacetyl-[acp] + CoA + CO2 (R10707, EC 2.3.1.180). Catalysed by 3-oxoacyl-[acyl-carrier-protein] synthase III: FsymDg_1939, FsymDg_3051, FsymDg_3569, FsymDg_4343.

Further reactions
- Acetoacetyl-[acp] <=> (3R)-3-Hydroxybutanoyl-[acyl-carrier protein]. (3R)-3-Hydroxybutanoyl-[acyl-carrier protein] + NADP+ <=> Acetoacetyl-[acp] + NADPH + H+ (R04533, EC 1.1.1.100). Catalysed by 3-oxoacyl-[acyl-carrier protein] reductase: FsymDg_2012, FsymDg_3057, FsymDg_3341, FsymDg_4210.
- (3R)-3-Hydroxybutanoyl-[acyl-carrier protein] <=> But-2-enoyl-[acyl-carrier protein]. (3R)-3-Hydroxybutanoyl-[acyl-carrier protein] <=> But-2-enoyl-[acyl-carrier protein] + H2O (R04428, EC 4.2.1.59). Catalysed by 3-hydroxyacyl-[acyl-carrier-protein] dehydratase: FsymDg_3054, FsymDg_3056.
- Butyryl-[acp] + Malonyl-[acyl-carrier protein] => 3-Oxohexanoyl-[acp]. Butyryl-[acp] + Malonyl-[acyl-carrier protein] <=> 3-Oxohexanoyl-[acp] + CO2 + Acyl-carrier protein (R04952, EC 2.3.1.179). Catalysed by 3-oxoacyl-[acyl-carrier-protein] synthase II: FsymDg_3052, FsymDg_3053, FsymDg_3055, FsymDg_3571.
- 3-Oxohexanoyl-[acp] <=> (3R)-3-Hydroxyhexanoyl-[acyl-carrier protein]. (3R)-3-Hydroxyhexanoyl-[acyl-carrier protein] + NADP+ <=> 3-Oxohexanoyl-[acp] + NADPH + H+ (R04953, EC 1.1.1.100). Catalysed by 3-oxoacyl-[acyl-carrier protein] reductase: FsymDg_2012, FsymDg_3057, FsymDg_3341, FsymDg_4210.
- (3R)-3-Hydroxyhexanoyl-[acyl-carrier protein] <=> trans-Hex-2-enoyl-[acp]. (3R)-3-Hydroxyhexanoyl-[acyl-carrier protein] <=> trans-Hex-2-enoyl-[acp] + H2O (R04954, EC 4.2.1.59). Catalysed by 3-hydroxyacyl-[acyl-carrier-protein] dehydratase: FsymDg_3054, FsymDg_3056.
- Hexanoyl-[acp] + Malonyl-[acyl-carrier protein] => 3-Oxooctanoyl-[acp]. Hexanoyl-[acp] + Malonyl-[acyl-carrier protein] <=> 3-Oxooctanoyl-[acp] + CO2 + Acyl-carrier protein (R04957, EC 2.3.1.179). Catalysed by 3-oxoacyl-[acyl-carrier-protein] synthase II: FsymDg_3052, FsymDg_3053, FsymDg_3055, FsymDg_3571.
- 3-Oxooctanoyl-[acp] <=> (3R)-3-Hydroxyoctanoyl-[acyl-carrier protein]. (3R)-3-Hydroxyoctanoyl-[acyl-carrier protein] + NADP+ <=> 3-Oxooctanoyl-[acp] + NADPH + H+ (R04536, EC 1.1.1.100). Catalysed by 3-oxoacyl-[acyl-carrier protein] reductase: FsymDg_2012, FsymDg_3057, FsymDg_3341, FsymDg_4210.
- (3R)-3-Hydroxyoctanoyl-[acyl-carrier protein] <=> trans-Oct-2-enoyl-[acp]. (3R)-3-Hydroxyoctanoyl-[acyl-carrier protein] <=> trans-Oct-2-enoyl-[acp] + H2O (R04537, EC 4.2.1.59). Catalysed by 3-hydroxyacyl-[acyl-carrier-protein] dehydratase: FsymDg_3054, FsymDg_3056.
- Octanoyl-[acp] + Malonyl-[acyl-carrier protein] => 3-Oxodecanoyl-[acp]. Octanoyl-[acp] + Malonyl-[acyl-carrier protein] <=> 3-Oxodecanoyl-[acp] + CO2 + Acyl-carrier protein (R04960, EC 2.3.1.179). Catalysed by 3-oxoacyl-[acyl-carrier-protein] synthase II: FsymDg_3052, FsymDg_3053, FsymDg_3055, FsymDg_3571.
- 3-Oxodecanoyl-[acp] <=> (3R)-3-Hydroxydecanoyl-[acyl-carrier protein]. (3R)-3-Hydroxydecanoyl-[acyl-carrier protein] + NADP+ <=> 3-Oxodecanoyl-[acp] + NADPH (R04534, EC 1.1.1.100). Catalysed by 3-oxoacyl-[acyl-carrier protein] reductase: FsymDg_2012, FsymDg_3057, FsymDg_3341, FsymDg_4210.
- (3R)-3-Hydroxydecanoyl-[acyl-carrier protein] <=> trans-Dec-2-enoyl-[acp]. (3R)-3-Hydroxydecanoyl-[acyl-carrier protein] <=> trans-Dec-2-enoyl-[acp] + H2O (R04535, EC 4.2.1.59). Catalysed by 3-hydroxyacyl-[acyl-carrier-protein] dehydratase: FsymDg_3054, FsymDg_3056.
- Decanoyl-[acp] + Malonyl-[acyl-carrier protein] => 3-Oxododecanoyl-[acp]. Decanoyl-[acp] + Malonyl-[acyl-carrier protein] <=> 3-Oxododecanoyl-[acp] + CO2 + Acyl-carrier protein (R04963, EC 2.3.1.179). Catalysed by 3-oxoacyl-[acyl-carrier-protein] synthase II: FsymDg_3052, FsymDg_3053, FsymDg_3055, FsymDg_3571.
- 3-Oxododecanoyl-[acp] <=> (3R)-3-Hydroxydodecanoyl-[acyl-carrier protein]. (3R)-3-Hydroxydodecanoyl-[acyl-carrier protein] + NADP+ <=> 3-Oxododecanoyl-[acp] + NADPH + H+ (R04964, EC 1.1.1.100). Catalysed by 3-oxoacyl-[acyl-carrier protein] reductase: FsymDg_2012, FsymDg_3057, FsymDg_3341, FsymDg_4210.
- (3R)-3-Hydroxydodecanoyl-[acyl-carrier protein] <=> trans-Dodec-2-enoyl-[acp]. (3R)-3-Hydroxydodecanoyl-[acyl-carrier protein] <=> trans-Dodec-2-enoyl-[acp] + H2O (R04965, EC 4.2.1.59). Catalysed by 3-hydroxyacyl-[acyl-carrier-protein] dehydratase: FsymDg_3054, FsymDg_3056.
- Dodecanoyl-[acyl-carrier protein] + Malonyl-[acyl-carrier protein] => 3-Oxotetradecanoyl-[acp]. Dodecanoyl-[acyl-carrier protein] + Malonyl-[acyl-carrier protein] <=> 3-Oxotetradecanoyl-[acp] + CO2 + Acyl-carrier protein (R04726, EC 2.3.1.179). Catalysed by 3-oxoacyl-[acyl-carrier-protein] synthase II: FsymDg_3052, FsymDg_3053, FsymDg_3055, FsymDg_3571.
- 3-Oxotetradecanoyl-[acp] <=> (3R)-3-Hydroxytetradecanoyl-[acyl-carrier protein]. (3R)-3-Hydroxytetradecanoyl-[acyl-carrier protein] + NADP+ <=> 3-Oxotetradecanoyl-[acp] + NADPH + H+ (R04566, EC 1.1.1.100). Catalysed by 3-oxoacyl-[acyl-carrier protein] reductase: FsymDg_2012, FsymDg_3057, FsymDg_3341, FsymDg_4210.
- (3R)-3-Hydroxytetradecanoyl-[acyl-carrier protein] <=> trans-Tetradec-2-enoyl-[acp]. (3R)-3-Hydroxytetradecanoyl-[acyl-carrier protein] <=> trans-Tetradec-2-enoyl-[acp] + H2O (R04568, EC 4.2.1.59). Catalysed by 3-hydroxyacyl-[acyl-carrier-protein] dehydratase: FsymDg_3054, FsymDg_3056.
- Tetradecanoyl-[acp] + Malonyl-[acyl-carrier protein] => 3-Oxohexadecanoyl-[acp]. Tetradecanoyl-[acp] + Malonyl-[acyl-carrier protein] <=> 3-Oxohexadecanoyl-[acp] + CO2 + Acyl-carrier protein (R04968, EC 2.3.1.179). Catalysed by 3-oxoacyl-[acyl-carrier-protein] synthase II: FsymDg_3052, FsymDg_3053, FsymDg_3055, FsymDg_3571.
- 3-Oxohexadecanoyl-[acp] <=> (3R)-3-Hydroxypalmitoyl-[acyl-carrier protein]. (3R)-3-Hydroxypalmitoyl-[acyl-carrier protein] + NADP+ <=> 3-Oxohexadecanoyl-[acp] + NADPH + H+ (R04543, EC 1.1.1.100). Catalysed by 3-oxoacyl-[acyl-carrier protein] reductase: FsymDg_2012, FsymDg_3057, FsymDg_3341, FsymDg_4210.
- (3R)-3-Hydroxypalmitoyl-[acyl-carrier protein] <=> trans-Hexadec-2-enoyl-[acp]. (3R)-3-Hydroxypalmitoyl-[acyl-carrier protein] <=> trans-Hexadec-2-enoyl-[acp] + H2O (R04544, EC 4.2.1.59). Catalysed by 3-hydroxyacyl-[acyl-carrier-protein] dehydratase: FsymDg_3054, FsymDg_3056.
- Hexadecanoic acid => Palmitoyl-CoA. ATP + Hexadecanoic acid + CoA <=> AMP + Palmitoyl-CoA + Diphosphate (R01280, EC 6.2.1.3). Catalysed by long-chain-fatty-acid---CoA ligase: FsymDg_0180, FsymDg_2880, FsymDg_2903.
- Acyl-[acyl-carrier protein] + Malonyl-[acyl-carrier protein] => 3-Oxoacyl-[acyl-carrier protein]. Acyl-[acyl-carrier protein] + Malonyl-[acyl-carrier protein] <=> 3-Oxoacyl-[acyl-carrier protein] + CO2 + Acyl-carrier protein (R02768, EC 2.3.1.179). Catalysed by 3-oxoacyl-[acyl-carrier-protein] synthase II: FsymDg_3052, FsymDg_3053, FsymDg_3055, FsymDg_3571.
- 3-Oxoacyl-[acyl-carrier protein] <=> (3R)-3-Hydroxyacyl-[acyl-carrier protein]. (3R)-3-Hydroxyacyl-[acyl-carrier protein] + NADP+ <=> 3-Oxoacyl-[acyl-carrier protein] + NADPH + H+ (R02767, EC 1.1.1.100). Catalysed by 3-oxoacyl-[acyl-carrier protein] reductase: FsymDg_2012, FsymDg_3057, FsymDg_3341, FsymDg_4210.
- (3R)-3-Hydroxyacyl-[acyl-carrier protein] <=> trans-2,3-Dehydroacyl-[acyl-carrier protein]. (3R)-3-Hydroxyacyl-[acyl-carrier protein] <=> trans-2,3-Dehydroacyl-[acyl-carrier protein] + H2O (R10208, EC 4.2.1.59). Catalysed by 3-hydroxyacyl-[acyl-carrier-protein] dehydratase: FsymDg_3054, FsymDg_3056.
- Hexadecanoyl-[acp] + Malonyl-[acyl-carrier protein] => 3-Oxostearoyl-[acp]. Hexadecanoyl-[acp] + Malonyl-[acyl-carrier protein] <=> 3-Oxostearoyl-[acp] + Acyl-carrier protein + CO2 (R07762, EC 2.3.1.179). Catalysed by 3-oxoacyl-[acyl-carrier-protein] synthase II: FsymDg_3052, FsymDg_3053, FsymDg_3055, FsymDg_3571.
- 3-Oxostearoyl-[acp] <=> (3R)-3-Hydroxyoctadecanoyl-[acyl-carrier protein]. 3-Oxostearoyl-[acp] + NADPH + H+ <=> (3R)-3-Hydroxyoctadecanoyl-[acyl-carrier protein] + NADP+ (R07763, EC 1.1.1.100). Catalysed by 3-oxoacyl-[acyl-carrier protein] reductase: FsymDg_2012, FsymDg_3057, FsymDg_3341, FsymDg_4210.
- (3R)-3-Hydroxyoctadecanoyl-[acyl-carrier protein] <=> (2E)-Octadecenoyl-[acp]. (3R)-3-Hydroxyoctadecanoyl-[acyl-carrier protein] <=> (2E)-Octadecenoyl-[acp] + H2O (R07764, EC 2.3.1.-, 4.2.1.-). Catalysed by 3-hydroxyacyl-[acyl-carrier-protein] dehydratase: FsymDg_3054, FsymDg_3056.
- Octadecanoyl-[acyl-carrier protein] => Oleoyl-[acyl-carrier protein]. Octadecanoyl-[acyl-carrier protein] + 2 Reduced ferredoxin + Oxygen + 2 H+ <=> Oleoyl-[acyl-carrier protein] + 2 Oxidized ferredoxin + 2 H2O (R03370, EC 1.14.19.2). Catalysed by acyl-[acyl-carrier protein] desaturase: FsymDg_1327.
- Hexadecanoyl-[acp] => Hexadecenoyl-[acyl-carrier protein]. Hexadecanoyl-[acp] + 2 Reduced ferredoxin + Oxygen + 2 H+ <=> Hexadecenoyl-[acyl-carrier protein] + 2 Oxidized ferredoxin + 2 H2O (R08161, EC 1.14.19.2). Catalysed by acyl-[acyl-carrier protein] desaturase: FsymDg_1327.
- Long-chain fatty acid => Long-chain acyl-CoA. ATP + Long-chain fatty acid + CoA <=> AMP + Diphosphate + Long-chain acyl-CoA (R00390, EC 6.2.1.3). Catalysed by long-chain-fatty-acid---CoA ligase: FsymDg_0180, FsymDg_2880, FsymDg_2903.

Other genes on the map
- FsymDg_1320: hypothetical protein [K02078]
- FsymDg_1974: phosphopantetheine-binding protein [K02078]
- FsymDg_2771: phosphopantetheine-binding protein [K02078]
- FsymDg_2912: phosphopantetheine-binding protein [K02078]
- FsymDg_3570: Acyl carrier protein [K02078]

Compounds on the reference map, across all species
Acetyl-CoA; Malonyl-CoA; Palmitoyl-CoA; Acyl-[acyl-carrier protein]; Acyl-carrier protein; Hexadecanoic acid; Malonate; Long-chain fatty acid; 3-Oxoacyl-[acyl-carrier protein]; trans-2,3-Dehydroacyl-[acyl-carrier protein]; (9Z)-Octadecenoic acid; Oleoyl-[acyl-carrier protein]; Malonyl-[acyl-carrier protein]; (3R)-3-Hydroxyacyl-[acyl-carrier protein]; Octadecanoic acid; Decanoic acid; Dodecanoic acid; Long-chain acyl-CoA; Acetyl-[acyl-carrier protein]; Octadecanoyl-[acyl-carrier protein]; cis-Dec-3-enoyl-[acp]; But-2-enoyl-[acyl-carrier protein]; (3R)-3-Hydroxybutanoyl-[acyl-carrier protein]; (3R)-3-Hydroxydecanoyl-[acyl-carrier protein]; (3R)-3-Hydroxyoctanoyl-[acyl-carrier protein]; (3R)-3-Hydroxypalmitoyl-[acyl-carrier protein]; (3R)-3-Hydroxytetradecanoyl-[acyl-carrier protein]; Dodecanoyl-[acyl-carrier protein]; Acetoacetyl-[acp]; Butyryl-[acp]; 3-Oxohexanoyl-[acp]; (3R)-3-Hydroxyhexanoyl-[acyl-carrier protein]; trans-Hex-2-enoyl-[acp]; Hexanoyl-[acp]; 3-Oxooctanoyl-[acp]; trans-Oct-2-enoyl-[acp]; Octanoyl-[acp]; 3-Oxodecanoyl-[acp]; trans-Dec-2-enoyl-[acp]; Decanoyl-[acp]; 3-Oxododecanoyl-[acp]; (3R)-3-Hydroxydodecanoyl-[acyl-carrier protein]; trans-Dodec-2-enoyl-[acp]; 3-Oxotetradecanoyl-[acp]; trans-Tetradec-2-enoyl-[acp]; Tetradecanoyl-[acp]; 3-Oxohexadecanoyl-[acp]; trans-Hexadec-2-enoyl-[acp]; Hexadecanoyl-[acp]; Octanoic acid; Tetradecanoic acid; (9Z)-Hexadecenoic acid; 3-Oxostearoyl-[acp]; (3R)-3-Hydroxyoctadecanoyl-[acyl-carrier protein]; (2E)-Octadecenoyl-[acp]; Hexadecenoyl-[acyl-carrier protein]; Long-chain acyl-[acyl-carrier protein]; n-7 Unsaturated acyl-[acyl-carrier protein]

Name of this pathway: Fatty acid biosynthesis - Candidatus Protofrankia datiscae
KEGG pathway fsy00061
Class: Metabolism > Lipid metabolism

Modules complete in this genome
- beta-Oxidation, acyl-CoA synthesis (M00086)
- Fatty acid biosynthesis, initiation (M00082)

Related pathways
- Citrate cycle (TCA cycle); Fatty acid degradation; beta-Alanine metabolism; Glycerolipid metabolism; Glycerophospholipid metabolism; Pyruvate metabolism; Lipoic acid metabolism
